L-threonine biosynthesis in Erwinia billingiae Eb661

Class: Amino-acid biosynthesis. Proteins placed by automatic annotation (unreviewed entries).

Sub-pathway: L-threonine from L-aspartate
Step 1 of 5: aspartate kinase (EC 2.7.2.4). Genes: lysC (EbC_02970, D8MLU4)
  L-aspartate + ATP = 4-phospho-L-aspartate + ADP [RHEA:23776]
Step 1 of 5: aspartate kinase (EC 2.7.2.4); homoserine dehydrogenase (EC 1.1.1.3). Genes: metL (EbC_01650, D8MKP0), thrA (EbC_06600, D8MMY4)
  L-aspartate + ATP = 4-phospho-L-aspartate + ADP [RHEA:23776]
  L-homoserine + NAD(+) = L-aspartate 4-semialdehyde + NADH + H(+) [RHEA:15757]
  L-homoserine + NADP(+) = L-aspartate 4-semialdehyde + NADPH + H(+) [RHEA:15761]
Step 2 of 5: aspartate-semialdehyde dehydrogenase (EC 1.2.1.11). Genes: asd (EbC_42240, D8MY48)
  L-aspartate 4-semialdehyde + phosphate + NADP(+) = 4-phospho-L-aspartate + NADPH + H(+) [RHEA:24284]
Step 4 of 5: homoserine kinase (EC 2.7.1.39). Genes: thrB (EbC_06610, D8MMY5)
  L-homoserine + ATP = O-phospho-L-homoserine + ADP + H(+) [RHEA:13985]
Step 5 of 5: threonine synthase (EC 4.2.3.1). Genes: thrC (EbC_06620, D8MMY6)
  O-phospho-L-homoserine + H2O = L-threonine + phosphate [RHEA:10840]
